Organism: Halomonas halmophila. Proteins placed by automatic annotation (unreviewed entries).

Sub-pathway: L-threonine from L-aspartate
Step 1 of 5: aspartate kinase (EC 2.7.2.4). Genes: lysC (HHA01_00700, A0A4Y4EVD4)
  L-aspartate + ATP = 4-phospho-L-aspartate + ADP [RHEA:23776]
Step 2 of 5: aspartate-semialdehyde dehydrogenase (EC 1.2.1.11). Genes: asd-1 (HHA01_08570, A0A4Y4F2R5)
  L-aspartate 4-semialdehyde + phosphate + NADP(+) = 4-phospho-L-aspartate + NADPH + H(+) [RHEA:24284]
Step 3 of 5: homoserine dehydrogenase (EC 1.1.1.3). Genes: hom (HHA01_26840, A0A4Y4F2X9)
  L-homoserine + NAD(+) = L-aspartate 4-semialdehyde + NADH + H(+) [RHEA:15757]
Step 4 of 5: homoserine kinase (EC 2.7.1.39). Genes: thrB (HHA01_25960, A0A4Y4F0J9)
  L-homoserine + ATP = O-phospho-L-homoserine + ADP + H(+) [RHEA:13985]
Step 5 of 5: threonine synthase (EC 4.2.3.1). Genes: thrC (HHA01_26850, A0A4Y4F9C2)
  O-phospho-L-homoserine + H2O = L-threonine + phosphate [RHEA:10840]

Pathway: L-threonine biosynthesis (amino-acid biosynthesis) in Halomonas halmophila.
